Organism: Cucumis sativus
Source: MapMan bin assignment (MapMan store resource 536)

Genes assigned to this bin (1):
- csav3_2g014210

MapMan bin: Amino acid metabolism > glutamate group amino acid biosynthesis > glutamate-derived amino acids > ornithine > N-acetylglutamate-5-phosphate reductase
Identifier: 4.1.1.1.3
Parent bin: Amino acid metabolism > glutamate group amino acid biosynthesis > glutamate-derived amino acids > ornithine
